Pathway: Phenylalanine, tyrosine and tryptophan biosynthesis - Variovorax sp. PMC12
KEGG pathway vam00400
Organism: Variovorax sp. PMC12 (Prokaryotes > Bacteria > Betaproteobacteria > Variovorax)
Projected from a reference pathway through KEGG orthologs, so not all of it need apply to this organism.
Class: Metabolism > Amino acid metabolism

[Shikimate pathway, phosphoenolpyruvate + erythrose-4P => chorismate (module M00022, complete in this genome)]
1. Phosphoenolpyruvate + D-Erythrose 4-phosphate => 2-Dehydro-3-deoxy-D-arabino-heptonate 7-phosphate. Phosphoenolpyruvate + D-Erythrose 4-phosphate + H2O <=> 2-Dehydro-3-deoxy-D-arabino-heptonate 7-phosphate + Orthophosphate (R01826, EC 2.5.1.54). Catalysed by 3-deoxy-7-phosphoheptulonate synthase: C4F17_14460, C4F17_25690.
2. 2-Dehydro-3-deoxy-D-arabino-heptonate 7-phosphate => 3-Dehydroquinate. 2-Dehydro-3-deoxy-D-arabino-heptonate 7-phosphate <=> 3-Dehydroquinate + Orthophosphate (R03083, EC 4.2.3.4). Catalysed by 3-dehydroquinate synthase: C4F17_13350.
3. 3-Dehydroquinate <=> 3-Dehydroshikimate. 3-Dehydroquinate <=> 3-Dehydroshikimate + H2O (R03084, EC 4.2.1.10). Catalysed by 3-dehydroquinate dehydratase II: aroQ (C4F17_27610), aroQ (C4F17_28665), C4F17_32440.
4. 3-Dehydroshikimate <=> Shikimate. Shikimate + NADP+ <=> 3-Dehydroshikimate + NADPH + H+ (R02413, EC 1.1.1.25). Catalysed by shikimate dehydrogenase: C4F17_14505, C4F17_28660.
5. Shikimate => Shikimate 3-phosphate. ATP + Shikimate <=> ADP + Shikimate 3-phosphate (R02412, EC 2.7.1.71). Catalysed by shikimate kinase: C4F17_13355.
6. Shikimate 3-phosphate <=> 5-O-(1-Carboxyvinyl)-3-phosphoshikimate. Phosphoenolpyruvate + Shikimate 3-phosphate <=> Orthophosphate + 5-O-(1-Carboxyvinyl)-3-phosphoshikimate (R03460, EC 2.5.1.19). Catalysed by 3-phosphoshikimate 1-carboxyvinyltransferase: C4F17_10370.
7. 5-O-(1-Carboxyvinyl)-3-phosphoshikimate => Chorismate. 5-O-(1-Carboxyvinyl)-3-phosphoshikimate <=> Chorismate + Orthophosphate (R01714, EC 4.2.3.5). Catalysed by chorismate synthase: C4F17_01450.

[Tryptophan biosynthesis, chorismate => tryptophan (module M00023, complete in this genome)]
1. Chorismate => Anthranilate. Chorismate + Ammonia <=> Anthranilate + Pyruvate + H2O (R00985, EC 4.1.3.27). Catalysed by anthranilate synthase component I: C4F17_15875; anthranilate synthase component II: C4F17_15865. Alternatively: Chorismate + L-Glutamine <=> Anthranilate + Pyruvate + L-Glutamate (R00986, EC 4.1.3.27). Catalysed by anthranilate synthase component I: C4F17_15875; anthranilate synthase component II: C4F17_15865.
2. Anthranilate <=> N-(5-Phospho-D-ribosyl)anthranilate. N-(5-Phospho-D-ribosyl)anthranilate + Diphosphate <=> Anthranilate + 5-Phospho-alpha-D-ribose 1-diphosphate (R01073, EC 2.4.2.18). Catalysed by anthranilate phosphoribosyltransferase: trpD (C4F17_15850).
3. N-(5-Phospho-D-ribosyl)anthranilate <=> 1-(2-Carboxyphenylamino)-1-deoxy-D-ribulose 5-phosphate (R03509, EC 5.3.1.24). Catalysed by phosphoribosylanthranilate isomerase: C4F17_11335.
4. 1-(2-Carboxyphenylamino)-1-deoxy-D-ribulose 5-phosphate <=> Indoleglycerol phosphate. 1-(2-Carboxyphenylamino)-1-deoxy-D-ribulose 5-phosphate <=> Indoleglycerol phosphate + CO2 + H2O (R03508, EC 4.1.1.48). Catalysed by indole-3-glycerol phosphate synthase: C4F17_15845.
5. Indoleglycerol phosphate <=> L-Tryptophan. L-Serine + Indoleglycerol phosphate <=> L-Tryptophan + D-Glyceraldehyde 3-phosphate + H2O (R02722, EC 4.2.1.20). Catalysed by tryptophan synthase alpha chain: C4F17_11345; tryptophan synthase beta chain: trpB (C4F17_11340).

[Phenylalanine biosynthesis, chorismate => phenylpyruvate => phenylalanine (module M00024, complete in this genome)]
1. Chorismate <=> Prephenate (R01715, EC 5.4.99.5). Catalysed by chorismate mutase / prephenate dehydratase: C4F17_10360, C4F17_27900.
2. Prephenate => Phenylpyruvate. Prephenate <=> Phenylpyruvate + H2O + CO2 (R01373, EC 4.2.1.51, 4.2.1.91). Catalysed by cyclohexadienyl dehydratase: C4F17_22215; chorismate mutase / prephenate dehydratase: C4F17_10360, C4F17_27900.
3. Phenylpyruvate <=> L-Phenylalanine. L-Phenylalanine + 2-Oxoglutarate <=> Phenylpyruvate + L-Glutamate (R00694, EC 2.6.1.1, 2.6.1.57, 2.6.1.9). Catalysed by aspartate aminotransferase: C4F17_17185, C4F17_27085; histidinol-phosphate aminotransferase: C4F17_03350, C4F17_06855, C4F17_11000, C4F17_13235, C4F17_16435; aromatic-amino-acid transaminase: C4F17_02805.

[Tyrosine biosynthesis, chorismate => HPP => tyrosine (module M00025, complete in this genome)]
1. Chorismate <=> Prephenate. Reaction R01715 (C4F17_10360, C4F17_27900), as in step 1 of module M00024.
2. Prephenate <=> 3-(4-Hydroxyphenyl)pyruvate. Prephenate + NAD+ <=> 3-(4-Hydroxyphenyl)pyruvate + CO2 + NADH + H+ (R01728, EC 1.3.1.12). Catalysed by prephenate dehydrogenase: C4F17_10365.
3. 3-(4-Hydroxyphenyl)pyruvate <=> L-Tyrosine. L-Tyrosine + 2-Oxoglutarate <=> 3-(4-Hydroxyphenyl)pyruvate + L-Glutamate (R00734, EC 2.6.1.1, 2.6.1.57, 2.6.1.9). Catalysed by aspartate aminotransferase: C4F17_17185, C4F17_27085; histidinol-phosphate aminotransferase: C4F17_03350, C4F17_06855, C4F17_11000, C4F17_13235, C4F17_16435; aromatic-amino-acid transaminase: C4F17_02805.

[Further reactions]
* Prephenate => L-Arogenate. Oxaloacetate + L-Arogenate <=> L-Aspartate + Prephenate (R01731, EC 2.6.1.57). Catalysed by aromatic-amino-acid transaminase: C4F17_02805.
* L-Arogenate => L-Phenylalanine. L-Arogenate <=> L-Phenylalanine + H2O + CO2 (R00691, EC 4.2.1.51, 4.2.1.91). Catalysed by cyclohexadienyl dehydratase: C4F17_22215; chorismate mutase / prephenate dehydratase: C4F17_10360, C4F17_27900.
* 3-Dehydroshikimate => 3,4-Dihydroxybenzoate. 3-Dehydroshikimate <=> 3,4-Dihydroxybenzoate + H2O (R01627, EC 4.2.1.118). Catalysed by 3-dehydroshikimate dehydratase: C4F17_01580.
* Shikimate <=> 3-Dehydroshikimate. Shikimate + PQQ <=> 3-Dehydroshikimate + PQQH2 (R02415, EC 1.1.5.8). Catalysed by quinate dehydrogenase (quinone): C4F17_14355.
* Chorismate => 3-Hydroxybenzoate. Chorismate <=> 3-Hydroxybenzoate + Pyruvate (R10597, EC 4.1.3.45). Catalysed by chorismate lyase / 3-hydroxybenzoate synthase: C4F17_06190.
* Indoleglycerol phosphate <=> Indole. Indoleglycerol phosphate <=> Indole + D-Glyceraldehyde 3-phosphate (R02340, EC 4.2.1.20). Catalysed by tryptophan synthase alpha chain: C4F17_11345; tryptophan synthase beta chain: trpB.
* Indole => L-Tryptophan. L-Serine + Indole <=> L-Tryptophan + H2O (R00674, EC 4.2.1.20). Catalysed by tryptophan synthase alpha chain: C4F17_11345; tryptophan synthase beta chain: trpB.
* L-Phenylalanine => L-Tyrosine. Tetrahydrobiopterin + L-Phenylalanine + Oxygen <=> Dihydrobiopterin + L-Tyrosine + H2O (R01795, EC 1.14.16.1). Catalysed by phenylalanine-4-hydroxylase: C4F17_22210.
* Quinate <=> 3-Dehydroquinate. Quinate + PQQ <=> PQQH2 + 3-Dehydroquinate (R01873, EC 1.1.5.8). Catalysed by quinate dehydrogenase (quinone): C4F17_14355.

[Modules complete in this genome]
* Shikimate pathway, phosphoenolpyruvate + erythrose-4P => chorismate (M00022)
* Tryptophan biosynthesis, chorismate => tryptophan (M00023)
* Phenylalanine biosynthesis, chorismate => phenylpyruvate => phenylalanine (M00024)
* Tyrosine biosynthesis, chorismate => HPP => tyrosine (M00025)
